Organism: Macaca mulatta

Receptors in cell-cell communication lists:
1. CD55: listed by ConnectomeDB2025; inferred from the human pair; PMID 17449467
2. THY1 (Thy-1 membrane glycoprotein): listed by ConnectomeDB2025; inferred from the human pair; PMID 22210915

Ligand: ADGRE5